Organism: Pistacia vera

Inferred computationally, by protein orthology, from the curated rice pathway; names of forms and residue numbers follow that pathway's proteins.

Steps:

1. Conversion of L-Cys to L-Ala
Reaction: a protein L-cysteine + L-Cys -> L-Ala + a protein-S-sulfanylcysteine
Location: mitochondrial matrix
Catalyst: Homologues of Cysteine desulfurase, cysteine desulfurase activity (EC 2.8.1.7)
Where:
  L-Cys = L-cysteine zwitterion
  L-Ala = L-alanine zwitterion
  Homologues of Cysteine desulfurase = any of EVM0021266, EVM0001162

Members (2): EVM0001162, EVM0021266

These steps make up the pathway: Alanine biosynthesis III
Plant Reactome R-PVE-1119319; GO: alanine biosynthetic process (GO:0006523)

Part of: Amino acid biosynthesis